Mismatch repair - Trichosurus vulpecula (common brushtail)
KEGG pathway tvp03430
Organism: Trichosurus vulpecula (common brushtail) (Eukaryotes > Animals > Mammals > other Metatheria)
Genes are placed on KEGG's reference pathway by orthology. The organism may not use every step.
Class: Genetic Information Processing > Replication and repair

DNA mismatch repair (MMR) is a highly conserved biological pathway that plays a key role in maintaining genomic stability. MMR corrects DNA mismatches generated during DNA replication, thereby preventing mutations from becoming permanent in dividing cells. MMR also suppresses homologous recombination and was recently shown to play a role in DNA damage signaling. Defects in MMR are associated with genome-wide instability, predisposition to certain types of cancer including HNPCC, resistance to certain chemotherapeutic agents, and abnormalities in meiosis and sterility in mammalian systems. The Escherichia coli MMR pathway has been extensively studied and is well characterized. In E. coli, the mismatch-activated MutS-MutL-ATP complex licenses MutH to incise the nearest unmethylated GATC sequence. UvrD and an exonuclease generate a gap. This gap is filled by pol III and DNA ligase. The GATC sites are then methylated by Dam. Several human MMR proteins have been identified based on their homology to E. coli MMR proteins. These include human homologs of MutS and MutL. Although E. coli MutS and MutL proteins are homodimers, human MutS and MutL homologs are heterodimers. The role of hemimethylated dGATC sites as a signal for strand discrimination is not conserved from E. coli to human. Human MMR is presumed to be nick-directed in vivo, and is thought to discriminate daughter and template strands using a strand-specific nick.

Genes:
- POLD1 (118839934): DNA polymerase delta catalytic subunit [K02327; EC 2.7.7.7]
- POLD2 (118843535): DNA polymerase delta subunit 2 [K02328]
- SSBP1 (118850721): single-strand DNA-binding protein [K03111]
- POLD3 (118840207): DNA polymerase delta subunit 3 isoform X1 [K03504]
- POLD4 (118852793): DNA polymerase delta subunit 4 [K03505]
- PCNA (118840675): proliferating cell nuclear antigen [K04802]
- RPA1 (118856573): replication protein A 70 kDa DNA-binding subunit [K07466]
- MLH1 (118831292): DNA mismatch repair protein MLH1 [K08734]
- MSH2 (118843541): DNA mismatch repair protein MSH2 [K08735]
- MSH3 (118854257): DNA mismatch repair protein MSH3 [K08736]
- MSH6 (118841169): DNA mismatch repair protein MSH6 [K08737]
- MLH3 (118829042): DNA mismatch repair protein MLH3 [K08739]
- RPA2 (118837951): replication protein A 32 kDa subunit [K10739]
- RPA3 (118849757): replication protein A 14 kDa subunit [K10740]
- 118854814: replication factor A3 [K10740]
- EXO1 (118848385): exonuclease 1 [K10746; EC 3.1.-.-]
- LIG1 (118840079): DNA ligase 1 [K10747; EC 6.5.1.1, 6.5.1.6, 6.5.1.7]
- RFC1 (118852670): replication factor C subunit 1 [K10754]
- RFC4 (118845566): replication factor C subunit 4 [K10755]
- RFC2 (118855864): replication factor C subunit 2 [K10755]
- RFC3 (118835353): replication factor C subunit 3 [K10756]
- RFC5 (118848064): replication factor C subunit 5 [K10756]
- PMS2 (118833984): DNA mismatch repair protein PMS2 [K10858]
